Organism: Salipaludibacillus keqinensis. Proteins placed by automatic annotation (unreviewed entries).

Sub-pathway: D-glyceraldehyde 3-phosphate and glycerone phosphate from D-glucose
Step 2 of 4: glucose-6-phosphate isomerase (EC 5.3.1.9). Genes: pgi (CR194_12195, A0A323THB6)
  alpha-D-glucose 6-phosphate = beta-D-fructose 6-phosphate [RHEA:11816]
Step 3 of 4: 6-phosphofructokinase (EC 2.7.1.11). Genes: pfkA (CR194_11330, A0A323TG43), pfkA (CR194_04065, A0A323TKS3)
  beta-D-fructose 6-phosphate + ATP = beta-D-fructose 1,6-bisphosphate + ADP + H(+) [RHEA:16109]
Step 4 of 4: fructose-bisphosphate aldolase (EC 4.1.2.13). Genes: fda (CR194_04030, A0A323TJ14)
  beta-D-fructose 1,6-bisphosphate = D-glyceraldehyde 3-phosphate + dihydroxyacetone phosphate [RHEA:14729]

Sub-pathway: D-glyceraldehyde 3-phosphate from glycerone phosphate
Step 1 of 1: triose-phosphate isomerase (EC 5.3.1.1). Genes: tpiA (CR194_14580, A0A323TCQ3)
  D-glyceraldehyde 3-phosphate = dihydroxyacetone phosphate [RHEA:18585]

Sub-pathway: pyruvate from D-glyceraldehyde 3-phosphate
Step 2 of 5: phosphoglycerate kinase (EC 2.7.2.3). Genes: pgk (CR194_14575, A0A323TH20)
  (2R)-3-phosphoglycerate + ATP = (2R)-3-phospho-glyceroyl phosphate + ADP [RHEA:14801]
Step 3 of 5: phosphoglycerate mutase (2,3-diphosphoglycerate-dependent) (EC 5.4.2.11); phosphoglycerate mutase (2,3-diphosphoglycerate-independent) (EC 5.4.2.12). Genes: gpmI (CR194_14585, A0A323TCU9)
  (2R)-2-phosphoglycerate = (2R)-3-phosphoglycerate [RHEA:15901]
Step 4 of 5: phosphopyruvate hydratase (EC 4.2.1.11). Genes: eno (CR194_14590, A0A323TDM3)
  (2R)-2-phosphoglycerate = phosphoenolpyruvate + H2O [RHEA:10164]
Step 5 of 5: pyruvate kinase (EC 2.7.1.40). Genes: pyk (CR194_11325, A0A323TFT7)
  pyruvate + ATP = phosphoenolpyruvate + ADP + H(+) [RHEA:18157]

Not placed at a step:
Other members. Genes: CR194_13190 (A0A323TCT5)

Pathway: glycolysis (carbohydrate degradation) in Salipaludibacillus keqinensis.
